Biotin biosynthesis in Kordia periserrulae

Class: Cofactor biosynthesis. Proteins placed by automatic annotation (unreviewed entries).

Sub-pathway: 7,8-diaminononanoate from 8-amino-7-oxononanoate (SAM route)
Step 1 of 1: adenosylmethionine--8-amino-7-oxononanoate transaminase (EC 2.6.1.62). Genes: bioA (C8N46_10755, A0A2T6BVE9)
  (8S)-8-amino-7-oxononanoate + S-adenosyl-L-methionine = S-adenosyl-4-methylsulfanyl-2-oxobutanoate + (7R,8S)-7,8-diammoniononanoate [RHEA:16861]

Sub-pathway: biotin from 7,8-diaminononanoate
Step 1 of 2: dethiobiotin synthase (EC 6.3.3.3). Genes: bioD (C8N46_10756, A0A2T6BVE4)
  (7R,8S)-7,8-diammoniononanoate + CO2 + ATP = (4R,5S)-dethiobiotin + ADP + phosphate + 3 H(+) [RHEA:15805]
Step 2 of 2: biotin synthase (EC 2.8.1.6). Genes: bioB (C8N46_10745, A0A2T6BVD5)
  (4R,5S)-dethiobiotin + (sulfur carrier)-SH + 2 reduced [2Fe-2S]-[ferredoxin] + 2 S-adenosyl-L-methionine = (sulfur carrier)-H + biotin + 2 5'-deoxyadenosine + 2 L-methionine + 2 oxidized [2Fe-2S]-[ferredoxin] [RHEA:22060]
